L-threonine biosynthesis in Bartonella ancashensis

Class: Amino-acid biosynthesis. Proteins placed by automatic annotation (unreviewed entries).

Sub-pathway: L-threonine from L-aspartate
Step 1 of 5: aspartate kinase (EC 2.7.2.4). Genes: PU02_1281 (A0A0M3T395)
  L-aspartate + ATP = 4-phospho-L-aspartate + ADP [RHEA:23776]
Step 2 of 5: aspartate-semialdehyde dehydrogenase (EC 1.2.1.11). Genes: asd (PU02_0113, A0A0M4LIL2)
  L-aspartate 4-semialdehyde + phosphate + NADP(+) = 4-phospho-L-aspartate + NADPH + H(+) [RHEA:24284]
